Glutathione metabolism in Bacteroides luti DSM 26991
Subsystem of AGORA2 Bacteroides luti DSM 26991, a genome-scale metabolic model of Bacteroides luti DSM 26991, version 2.01. It holds 4 reactions and 7 genes.

1. Alanyl Aminopeptidase (Cys-Gly) (AMPTASECG), EC 3.4.11.1, 3.4.11.2, 3.4.11.23, 3.4.13.-, 3.4.13.18
   L-cysteinylglycine + H2O => L-cysteine + Glycine  (cytosol)
   Genes: (BUC21_RS00555 or BUC21_RS11385) or BUC21_RS09400 or (BUC21_RS15980 or BUC21_RS09560)
   Rhea 28786; KEGG R00899; MetaNetX MNXR95828

2. Gamma-Glutamylcysteine Synthetase (GLUCYS), EC 6.3.2.2
   ATP + L-cysteine + L-glutamate => ADP + gamma-L-Glutamyl-L-cysteine + H+ + phosphate  (cytosol)
   Genes: BUC21_RS14270
   Rhea 13288; KEGG R00894; MetaNetX MNXR100074

3. Glutathione Synthetase (GTHS), EC 6.3.2.3
   ATP + gamma-L-Glutamyl-L-cysteine + Glycine => ADP + Reduced glutathione + H+ + phosphate  (cytosol)
   Genes: BUC21_RS14270
   Rhea 13560; KEGG R00497; MetaNetX MNXR100450

4. Glutathione Peroxidase (GTHP), EC 1.11.1.9
   2 Reduced glutathione + Hydrogen peroxide => Oxidized glutathione + 2 H2O  (cytosol)
   Genes: BUC21_RS15050
   MetaNetX MNXR2828